Organism: Saccharicrinis carchari. Proteins placed by automatic annotation (unreviewed entries).

Member: lipid IVA 3-deoxy-D-manno-octulosonic acid transferase (EC 2.4.99.12). Genes: SAMN06265379_109115 (A0A521ELK4)
  lipid IVA (E. coli) + CMP-3-deoxy-beta-D-manno-octulosonate = alpha-Kdo-(2->6)-lipid IVA (E. coli) + CMP + H(+) [RHEA:28066]

Pathway: LPS core biosynthesis (bacterial outer membrane biogenesis) in Saccharicrinis carchari.
